Organism: Solanum tuberosum
Source: MapMan bin assignment (PLAZA 5.0)

Genes assigned to this bin (3):
- LOC102582475 (F-box-like/WD repeat-containing protein TBL1XR1)
- PGSC0003DMG400043199
- PGSC0003DMG400038331

MapMan bin: Chromatin organisation > post-translational histone modification > histone deacetylation > HD1 histone deacetylase family > class-I histone deacetylase activities > HDA9-PWR deacetylation complex > component HOS15
Identifier: 12.3.2.1.1.1.3
Parent bin: Chromatin organisation > post-translational histone modification > histone deacetylation > HD1 histone deacetylase family > class-I histone deacetylase activities > HDA9-PWR deacetylation complex
